Organism: Setaria viridis
Source: MapMan bin assignment (PLAZA 5.0)

Genes assigned to this bin (1):
- LOC117847791 (E3 ubiquitin-protein ligase SGR9, amyloplastic)

MapMan bin: External stimuli response > gravity > sensing and signalling > ubiquitin protein ligase (SGR9)
Identifier: 26.3.1.1
Parent bin: External stimuli response > gravity > sensing and signalling
